A KEGG organism pathway
Organism: Caretta caretta (Loggerhead turtle) (Eukaryotes > Animals > Reptiles > Testudines)
Derived from the reference map by orthology, which does not show that the pathway is active here.

Genes:
* EEF1A2 (125622153): elongation factor 1-alpha 2 [K03231]
* 125624788: elongation factor 1-alpha, somatic form-like [K03231]
* 125624790: elongation factor 1-alpha, oocyte form [K03231]
* 125631076: LOW QUALITY PROTEIN: elongation factor 1-alpha-like [K03231]
* EEF1A1 (125634768): elongation factor 1-alpha 1 [K03231]
* SENP2 (125642409): sentrin-specific protease 2 isoform X1 [K03345; EC 3.4.22.68]
* NMD3 (125642549): 60S ribosomal export protein NMD3 [K07562]
* RAN (125622989): GTP-binding nuclear protein Ran [K07936]
* TPR (125641940): nucleoprotein TPR [K09291]
* UBE2I (125643680): SUMO-conjugating enzyme UBC9 [K10577]
* SUMO2 (125621725): small ubiquitin-related modifier 2 [K12160]
* 125642220: small ubiquitin-related modifier 3 isoform X1 [K12160]
* SUMO1 (125644723): small ubiquitin-related modifier 1 [K12160]
* RGPD4 (125639418): ranBP2-like and GRIP domain-containing protein 4 isoform X1 [K12172; EC 2.3.2.-]
* DDX39B (125621005): spliceosome RNA helicase DDX39B isoform X1 [K12812; EC 5.6.2.7]
* ACIN1 (125622086): apoptotic chromatin condensation inducer in the nucleus [K12875]
* RBM8A (125626026): RNA-binding protein 8A [K12876]
* MAGOH (125641840): protein mago nashi [K12877]
* THOC1 (125632357): THO complex subunit 1 [K12878]
* THOC2 (125642202): THO complex subunit 2 [K12879]
* THOC3 (125640927): THO complex subunit 3 [K12880]
* ALYREF (125621042): THO complex subunit 4 [K12881]
* NCBP1 (125636509): nuclear cap-binding protein subunit 1 [K12882]
* 125642232: nuclear cap-binding protein subunit 2 [K12883]
* NCBP2 (125642694): nuclear cap-binding protein subunit 2 [K12883]
* EIF4A3 (125633238): eukaryotic initiation factor 4A-III [K13025; EC 5.6.2.7]
* PNN (125637600): pinin [K13114]
* SNUPN (125643997): snurportin-1 [K13151]
* SRRM1 (125624855): serine/arginine repetitive matrix protein 1 [K13171]
* THOC5 (125622819): THO complex subunit 5 [K13174]
* THOC6 (125638677): THO complex subunit 6 [K13175]
* THOC7 (125640515): THO complex subunit 7 [K13176]
* SEC13 (125640135): protein transport protein SEC13 [K14004]
* NXF1 (125639395): nuclear RNA export factor [K14284]
* NXT2 (125643172): NTF2-related export protein 1/2 [K14285]
* XPOT (125630250): exportin-T [K14288]
* XPO5 (125633788): exportin-5 isoform X1 [K14289]
* XPO1 (125633465): exportin-1 isoform X1 [K14290]
* PHAX (125636643): phosphorylated adapter RNA export protein [K14291]
* KPNB1 (125626749): importin subunit beta-1 [K14293]
* PYM1 (125627469): partner of Y14 and mago [K14294]
* NUP50 (125624319): nuclear pore complex protein Nup50 [K14295]
* NUP153 (125632152): nuclear pore complex protein Nup153 isoform X1 [K14296]
* NUP98 (125631380): nuclear pore complex protein Nup98-Nup96 isoform X1 [K14297]
* RAE1 (125622427): mRNA export factor RAE1 [K14298]
* SEH1L (125632289): nucleoporin SEH1 [K14299]
* NUP133 (125633911): nuclear pore complex protein Nup133 [K14300]
* NUP107 (125630214): nuclear pore complex protein Nup107 isoform X1 [K14301]
* NUP37 (125627364): nucleoporin Nup37 isoform X1 [K14302]
* NUP160 (125638341): nuclear pore complex protein Nup160 isoform X1 [K14303]
* NUP85 (125621117): nuclear pore complex protein Nup85 [K14304]
* NUP43 (125634067): nucleoporin Nup43 [K14305]
* NUP62CL (125643194): nuclear pore complex protein Nup62 [K14306]
* NUP58 (125634805): nucleoporin p58/p45 [K14307]
* NUP54 (125635846): nuclear pore complex protein Nup54 [K14308]
* NUP93 (125620530): nuclear pore complex protein Nup93 [K14309]
* NUP205 (125630038): nuclear pore complex protein Nup205 [K14310]
* NUP188 (125623336): nuclear pore complex protein Nup188 [K14311]
* NUP155 (125637344): nuclear pore complex protein Nup155 [K14312]
* NUP35 (125644716): nuclear pore complex protein Nup53 [K14313]
* NUP210L (125625697): nuclear pore complex protein Nup210 [K14314]
* NUP210 (125640205): nuclear pore complex protein Nup210 [K14314]
* NDC1 (125641144): nucleoporin NDC1 [K14315]
* POM121 (125623781): nuclear pore complex protein Nup121 [K14316]
* NUP214 (125623381): nuclear pore complex protein Nup214 [K14317]
* NUP88 (125624123): nuclear pore complex protein Nup88 [K14318]
* RANGAP1 (125629674): Ran GTPase-activating protein 1 [K14319]
* AAAS (125627584): aladin [K14320]
* NUP42 (125631526): nucleoporin-like protein 2 [K14321]
* CASC3 (125626593): protein CASC3 [K14323]
* SAP18 (125634586): histone deacetylase complex subunit SAP18 [K14324]
* RNPS1 (125644306): RNA-binding protein with serine-rich domain 1 [K14325]
* UPF1 (125627280): regulator of nonsense transcripts 1 isoform X1 [K14326; EC 5.6.2.5, 5.6.2.3]
* UPF2 (125630521): regulator of nonsense transcripts 2 [K14327]
* UPF3A (125639391): regulator of nonsense transcripts 3 [K14328]
* UPF3B (125642188): regulator of nonsense transcripts 3 [K14328]
* KPNA6 (125624803): importin subunit alpha-7 isoform X1 [K15042]
* KPNA5 (125634239): importin subunit alpha-6 isoform X1 [K15042]
* KPNA2 (125621336): importin subunit alpha-1 [K15043]
* KPNA7 (125643639): importin subunit alpha-8 isoform X1 [K15043]
* TNPO3 (125630618): transportin-3 [K15436]
* CSE1L (125622200): exportin-2 isoform X1 [K18423]
* XPO7 (125626250): exportin-7 [K18460]
* 125624292: ATP-dependent RNA helicase DDX19B [K18655; EC 5.6.2.7]
* GLE1 (125623496): nucleoporin GLE1 [K18723]
* TNPO2 (125627769): transportin-2 [K18727]
* TNPO1 (125636358): transportin-1 [K18752]
* IPO8 (125626389): importin-8 [K18755]
* IPO4 (125622278): importin-4 [K20221]
* IPO5 (125638271): importin-5 [K20222]
* IPO7 (125637532): importin-7 [K20223]
* IPO9 (125625056): importin-9 [K20224]
* TMEM33 (125635983): transmembrane protein 33 [K20724]
* KPNA3 (125636467): importin subunit alpha-4/3 [K23583]
* KPNA4 (125642067): importin subunit alpha-4/3 [K23583]
* KPNA1 (125622185): importin subunit alpha-5 isoform X1 [K23940]
* AHCTF1 (125633827): protein ELYS [K25129]
* IPO11 (125637317): importin-11 [K25201]
* XPO4 (125634553): exportin-4 [K25203]
* XPO6 (125643538): exportin-6 [K25204]

Name of this pathway: Nucleocytoplasmic transport - Caretta caretta (Loggerhead turtle)
KEGG pathway ccay03013
Class: Genetic Information Processing > Translation

The exchange of molecules between the nucleus and cytoplasm is mediated through nuclear pore complexes (NPCs) embedded in the nuclear envelope. The NPC is composed of highly conserved, distinct structural modules: the inner pore ring, the cytoplasmic and nuclear rings as well as the cytoplasmic filaments and the nuclear basket. Nuclear transport receptors (e.g. importins and exportins) mediate translocation of cargos through the NPC. Cargo proteins harbouring a nuclear export signal (NES) bind to exportins and Ran-GTP to form an export complex in the nucleoplasm. Nuclear export of bulk mRNA is provided by the non-karyopherin transport proteins TAP-p15 in a Ran-GTP-independent manner. Several EJC factors are known to function in mRNA export.
